Ligand: FGF22
Organism: Ovis aries

Receptors in cell-cell communication lists:
- FGFR1: listed by ConnectomeDB2025; inferred from the human pair; PMID 16597617
- FGFR2: listed by ConnectomeDB2025; inferred from the human pair; PMID 16597617
- FGFRL1: listed by ConnectomeDB2025; inferred from the human pair; PMID 19920134